superpathway of rosmarinic acid biosynthesis

Organism: Eutrema salsugineum
Source: EsalsugineumCyc enzyme list, placed on PMN pathways by enzyme name (computationally predicted pathway/genome database)

Identifier: PWY-5071
Pathway class: Cinnamate Biosynthesis
Sub-pathways: rosmarinic acid biosynthesis II; rosmarinic acid biosynthesis I
Linked pathways: L-tyrosine -> L-tyrosine biosynthesis II
Expected taxonomic range: Tracheophyta
Expected taxonomic range: Tracheophyta
References: PMID 12482446, 12721853, 11943155, 5484678, 15284489, 16133208, 7948897

Summary (from the reference record of this pathway):
General background: This superpathway illustrates the metabolic steps of the rosmarinic acid biosynthesis. Rosmarinic acid (RA) is an ester of caffeic acid and 3,4-dihydrophenyllactic acid and is widely spread in species of the Lamiaceae and Boraginaceae [PMID 12482446] but also occurs in lower plants such as ferns and hornworts [PMID 12721853]. Beside rosmarinic acid its 3'-O-β-glucoside (rosmarinic acid 3'-O-β-glucoside) has been identified in the hornwort Anthoceros agrestis [PMID 16133208] accumulating up to 1% of the cell dry weight. Other rosmarinic acid derivatives of biological importance are lithospermic acid, a conjugate of rosmarinic acid and caffeic acid, and lithospermic acid B a dimer of rosmarinic acid [PMID 12482446]. The biosynthesis of rosmarinic acid has been extensively studied for two reasons. Rosmarinic acid has been shown to be a useful compound with regard to medicine virtue and as food additive. In addition, RA is considered as a preformed, constitutively accumulated compound involved in the defense against microbes. The other reason was the challenge to unravel the interesting biosynthesis consisting of two parallel biosynthetic pathways that have to be regulated in a coordinated manner [PMID 11943155]. About the pathway: RA biosynthesis has been first investigated in Mentha arvense and Mentha piperita [PMID 5484678] confirming the involvement of two parallel pathways for the making of rosmarinic acid. The metabolic origin for the formation of the two crucial compounds coumaroyl-CoA and 4-hydroxyphenyllactate was identified as L-phenylalanine and L-tyrosine, respectively. The most experimental support for the RA biosynthesis has been obtained from species of the Lamiaceae family (Coleus blumei, Anchusa officinalis) elucidating the detailed enzymatic steps resulting in the formation of RA (rosmarinic acid biosynthesis I) [PMID 12482446]. Coumaroyl-CoA is one of the essential components being used for the assembly of rosmarinic acid. It is derived from L-phenylalanine in three well characterized enzymatic steps in plants catalyzed by L-phenylalanine-ammonia-lyase (PAL), cinnamic acid 4-hydroxylase (C4H) and 4-coumaric acid-CoA ligase (4CL) (compare phenylpropanoid biosynthesis, initial reactions). The other metabolic branch contributing to the biosynthesis of RA originates from L-tyrosine resulting in the formation of 4-hydroxyphenyllactate (4HPL). The two moieties of the parallel pathways are connected by rosmarinic acid synthase (RAS) catalyzing a transesterification reaction. The RAS accepted caffeoyl-CoA and 3,4-dihydroxyphenyllactic acid (DHPL) resulting in the formation of rosmarinic acid. It should be noted that only the R(+)-stereoisomer of 3,4-dihydroxyphenyllactic acid is accepted by the RAS. On the other side 4-coumaroyl-CoA and either DHPL or its monohydroxylated isomer, 4-hydroxyphenyllactic acid (pHPL) was converted to their corresponding coumaroyl-hydroxyphenyllactates. The enzymatic capability of RAS and the precedent enzyme hydroxypuruvate reductase [PMID 15284489] to accept different substrates (mono- or dihydroxylated forms of phenyllactates/phenylacetates) prompted the proposition for a potential second biosynthetic route for RA (rosmarinic acid biosynthesis II). The enzyme catalyzing the entry step into this potential pathway is tyrosine hydroxylase (EC 1.14.16.2) and has been purified from Portulaca grandiflora. The formation of L-3,4-dihydroxyphenylalanine (DOPA) can also be accomplished by the action of polyphenol oxidases (EC 1.10.3.1) (e.g. [PMID 7948897]). It is not known precisely at what stage or order in the rosmarinic acid biosynthesis the two hydroxygroups in the 3- and 3'-position of the phenolic rings of 4-coumaroyl-4'-hydroxyphenyllactate are introduced. These two last steps are catalyzed by two separate cytochrome P450 dependent monooxygenases introducing hydroxyl groups to the 3- and 3'-position of 4-coumaroyl-4'-hydroxyphenyllactate [PMID 11943155]. Whereas the 3-hydroxylation of this hydroxycinnamic acid ester has been established the 3'-hydroxylation has yet to be fully characterized.

Steps:
[rosmarinic acid biosynthesis II]
1. 5,6,7,8-tetrahydrobiopterin + L-tyrosine + dioxygen => L-dopa + 4a-hydroxy-L-erythro-5,6,7,8-tetrahydrobiopterin (EC 1.14.16.2; TYROSINE-3-MONOOXYGENASE-RXN)
   no enzyme is linked to this step in the database
2. L-dopa + 2-oxoglutarate <=> 3-(3,4-dihydroxyphenyl)pyruvate + L-glutamate (EC 2.6.1.49; 2.6.1.49-RXN)
   no enzyme is linked to this step in the database
3. 3-(3,4-dihydroxyphenyl)pyruvate + NAD(P)H + H+ => (R)-3-(3,4-dihydroxyphenyl)lactate + NAD(P)+ (EC 1.1.1.237; RXN-7632)
   no enzyme is linked to this step in the database
4. (R)-3-(3,4-dihydroxyphenyl)lactate + (E)-caffeoyl-CoA => rosmarinate + coenzyme A (EC 2.3.1.140; RXN-7633)
   enzyme: rosmarinic acid synthase, encoded by THHALV10025128M.G
[rosmarinic acid biosynthesis I]
5. L-phenylalanine => trans-cinnamate + ammonium (EC 4.3.1.25, 4.3.1.24; PHENYLALANINE-AMMONIA-LYASE-RXN)
   enzyme: phenylalanine ammonia-lyase, encoded by THHALV10020168M.G, THHALV10006288M.G, THHALV10016314M.G, THHALV10010153M.G
6. H+ + trans-cinnamate + dioxygen + NADPH => H2O + NADP+ + 4-coumarate (EC 1.14.13.11; TRANS-CINNAMATE-4-MONOOXYGENASE-RXN)
   enzyme: cinnamate 4-hydroxylase, encoded by THHALV10016544M.G, THHALV10016545M.G
7. 4-coumarate + coenzyme A + ATP => (E)-4-coumaroyl-CoA + AMP + diphosphate (EC 6.2.1.12; 4-COUMARATE--COA-LIGASE-RXN)
   enzyme: 4-coumarate--CoA ligase, encoded by THHALV10020403M.G, THHALV10020439M.G, THHALV10000513M.G, THHALV10000324M.G, THHALV10028562M.G, THHALV10028563M.G, THHALV10020406M.G, THHALV10011357M.G, THHALV10022462M.G
8. (R+)-3-(4-hydroxyphenyl)lactate + (E)-4-coumaroyl-CoA => 4-coumaroyl-4'-hydroxyphenyllactate + coenzyme A (EC 2.3.1.-; RXN-7626)
   no enzyme is linked to this step in the database
9. 4-coumaroyl-4'-hydroxyphenyllactate + a reduced [NADPH-hemoprotein reductase] + dioxygen => 4-coumaroyl-3',4'-dihydroxyphenyllactate + an oxidized [NADPH-hemoprotein reductase] + H2O (EC 1.14.14.-; RXN-7630)
   no enzyme is linked to this step in the database
10. 4-coumaroyl-3',4'-dihydroxyphenyllactate + a reduced [NADPH-hemoprotein reductase] + dioxygen => rosmarinate + an oxidized [NADPH-hemoprotein reductase] + H2O (EC 1.14.14.-; RXN-7631)
   no enzyme is linked to this step in the database
11. 4-coumaroyl-4'-hydroxyphenyllactate + a reduced [NADPH-hemoprotein reductase] + dioxygen => caffeoyl-4'-hydroxyphenyllactate + an oxidized [NADPH-hemoprotein reductase] + H2O (EC 1.14.14.-; RXN-7628)
   no enzyme is linked to this step in the database
   follows step 8
12. caffeoyl-4'-hydroxyphenyllactate + a reduced [NADPH-hemoprotein reductase] + dioxygen => rosmarinate + an oxidized [NADPH-hemoprotein reductase] + H2O (EC 1.14.14.-; RXN-7629)
   no enzyme is linked to this step in the database
13. L-tyrosine + 2-oxoglutarate <=> 3-(4-hydroxyphenyl)pyruvate + L-glutamate (EC 2.6.1.1, 2.6.1.57, 2.6.1.5, 2.6.1.27; TYROSINE-AMINOTRANSFERASE-RXN)
   enzyme: tyrosine aminotransferase, encoded by THHALV10013322M.G, THHALV10013642M.G, THHALV10004290M.G, THHALV10018674M.G, THHALV10002017M.G, THHALV10018719M.G
14. 3-(4-hydroxyphenyl)pyruvate + NAD(P)H + H+ => (R+)-3-(4-hydroxyphenyl)lactate + NAD(P)+ (EC 1.1.1.237; 1.1.1.222-RXN)
   no enzyme is linked to this step in the database

Genes (22): THHALV10025128M.G, THHALV10020168M.G, THHALV10006288M.G, THHALV10016314M.G, THHALV10010153M.G, THHALV10016544M.G, THHALV10016545M.G, THHALV10020403M.G, THHALV10020439M.G, THHALV10000513M.G, THHALV10000324M.G, THHALV10028562M.G, THHALV10028563M.G, THHALV10020406M.G, THHALV10011357M.G, THHALV10022462M.G, THHALV10013322M.G, THHALV10013642M.G, THHALV10004290M.G, THHALV10018674M.G, THHALV10002017M.G, THHALV10018719M.G
